Cell cycle organisation > organellar DNA replication > genome stability maintenance > RecA-activity modulator (RecX)
Salvia bowleyana, MapMan bin assignment (PLAZA 5.0)

Identifier: 13.5.8.3
Parent bin: Cell cycle organisation > organellar DNA replication > genome stability maintenance

Genes assigned to this bin (1):
- SalBow8G5524
